A KEGG organism pathway
Organism: Sphingomonas psychrotolerans (Prokaryotes > Bacteria > Alphaproteobacteria > Sphingomonas)
Derived from the reference map by orthology, which does not show that the pathway is active here.

## Reactions
  5-Fluoromuconolactone => 2-Maleylacetate. 5-Fluoromuconolactone + H2O <=> 2-Maleylacetate + Hydrofluoric acid (R08120, EC 3.1.1.45). Catalysed by carboxymethylenebutenolidase: CVN68_12300, CVN68_15025, CVN68_22380.
  4-Fluoromuconolactone => 2-Maleylacetate. 4-Fluoromuconolactone + H2O <=> 2-Maleylacetate + Hydrofluoric acid (R08121, EC 3.1.1.45). Catalysed by carboxymethylenebutenolidase: CVN68_12300, CVN68_15025, CVN68_22380.

## Compounds on the reference map, across all species
Catechol; 2-Maleylacetate; 2-Chlorobenzoate; 2-Fluorobenzoate; 3-Fluorobenzoate; 4-Chlorobenzoate; 4-Fluorobenzoate; 4-Fluorobenzoyl-CoA; 4-Hydroxybenzoyl-CoA; 3,5-Dibromo-4-hydroxybenzoate; Bromoxynil; 4-Chlorobenzoyl-CoA; 2,4-Dichlorobenzoate; 2,4-Dichlorobenzoyl-CoA; Fluorobenzene; 3,5-Dibromo-4-hydroxybenzamide; 2,6-Dibromophenol; 2,6-Dibromohydroquinone; 2-Bromomaleylacetate; 3-Fluorocatechol; 4-Fluorocatechol; 3-Fluoro-cis,cis-muconate; 2-Fluoro-cis,cis-muconate; 4-Fluoromuconolactone; 5-Fluoromuconolactone; 3-Fluorocyclohexadiene-cis,cis-1,2-diol-1-carboxylate; 5-Fluorocyclohexadiene-cis,cis-1,2-diol-1-carboxylate; 4-Fluorocyclohexadiene-cis,cis-1,2-diol-1-carboxylate; 6-Fluorocyclohexadiene-cis,cis-1,2-diol-1-carboxylate; 2-Fluorocyclohexadiene-cis,cis-1,2-diol-1-carboxylate; 4-Fluorocyclohexadiene-cis,cis-1,2-diol; 1-Fluorocyclohexadiene-cis,cis-1,2-diol

The pathway described above: Fluorobenzoate degradation - Sphingomonas psychrotolerans
KEGG pathway sphc00364
Class: Metabolism > Xenobiotics biodegradation and metabolism

## Related pathways
  Benzoate degradation
